NADH dehydrogenase in Candidatus Profftia tarda

Genome GCF_904848675.1 (Gammaproteobacteria); 14 of 15 orthologous groups present.

- NuoB, NADH:ubiquinone oxidoreductase 20 kD subunit (chain B) or related Fe-S oxidoreductase (COG0377; EC 7.1.1.2): KTT71_RS02505 (WP_216782293.1, 224 aa)
- NuoD, NADH:ubiquinone oxidoreductase 49 kD subunit (chain D) (COG0649; EC 7.1.1.2): KTT71_RS02500 (WP_216782292.1, 598 aa)
- NuoK, NADH:ubiquinone oxidoreductase subunit 11 or 4L (chain K) (COG0713; EC 7.1.1.2): KTT71_RS02465 (WP_216782285.1, 100 aa)
- NuoA, NADH:ubiquinone oxidoreductase subunit 3 (chain A) (COG0838; EC 7.1.1.2): KTT71_RS02510 (WP_216782294.1, 130 aa)
- NuoJ, NADH:ubiquinone oxidoreductase subunit 6 (chain J) (COG0839; EC 7.1.1.2): KTT71_RS02470 (WP_216782286.1, 193 aa)
- NuoC, NADH:ubiquinone oxidoreductase 27 kD subunit (chain C) (COG0852; EC 7.1.1.2): KTT71_RS02500 (WP_216782292.1, 598 aa)
- NuoH, NADH:ubiquinone oxidoreductase subunit 1 (chain H) (COG1005; EC 7.1.1.2): KTT71_RS02480 (WP_216782288.1, 325 aa)
- NuoN, NADH:ubiquinone oxidoreductase subunit 2 (chain N) (COG1007; EC 7.1.1.2): KTT71_RS02450 (WP_216782282.1, 490 aa)
- NuoM, NADH:ubiquinone oxidoreductase subunit 4 (chain M) (COG1008; EC 7.1.1.2): KTT71_RS02455 (WP_216782283.1, 507 aa)
- NuoL, Membrane H+-translocase/NADH:ubiquinone oxidoreductase subunit 5 (chain L)/Multisubunit Na+/H+ antiporter, MnhA subunit (COG1009; EC 7.1.1.2): KTT71_RS02460 (WP_216782284.1, 616 aa)
- NuoG, NADH dehydrogenase/NADH:ubiquinone oxidoreductase 75 kD subunit (chain G) (COG1034; EC 7.1.1.2): KTT71_RS02485 (WP_216782289.1, 911 aa)
- NuoI, Formate hydrogenlyase subunit 6/NADH:ubiquinone oxidoreductase 23 kD subunit (chain I) (COG1143; EC 7.1.1.2): KTT71_RS02475 (WP_216782287.1, 180 aa)
- NuoF, NADH:ubiquinone oxidoreductase, NADH-binding 51 kD subunit (chain F) (COG1894; EC 7.1.1.2): KTT71_RS02490 (WP_216782290.1, 453 aa)
- NuoE, NADH:ubiquinone oxidoreductase 24 kD subunit (chain E) (COG1905; EC 7.1.1.2): KTT71_RS02495 (WP_216782291.1, 166 aa)
Not found in this genome: NDUFA12 (COG3761)
